Tryptophan biosynthesis

Organism: Vigna angularis
Source: Plant Reactome R-VAN-1119494; GO: L-tryptophan biosynthetic process (GO:0000162)

Inferred computationally, by protein orthology, from the curated rice pathway; names of forms and residue numbers follow that pathway's proteins.

Part of: Amino acid biosynthesis

Steps in order:

Step 1. Anthranilate synthase
Inputs: L-Gln + chorismate
Outputs: L-Glu + PYR + anthranilate
Location: chloroplast
Enzyme or catalyst: anthranilate synthase, anthranilate synthase activity (EC 4.1.3.27)
Where:
  L-Gln = L-glutamine zwitterion
  chorismate = chorismic acid
  L-Glu = L-glutamate(1-)
  PYR = pyruvate
  anthranilate = anthranilic acid
  anthranilate synthase = complex of anthranilate synthase alpha subunit, LOC108335185
  anthranilate synthase alpha subunit = any of Homologues of anthranilate synthase alpha-subunit (Os03g0264400), LR48_Vigan02g189200
  Homologues of anthranilate synthase alpha-subunit (Os03g0264400) = any of LOC108328544, LOC108327649, LR48_Vigan02g263200
Leads to: step 2

Step 2. Anthranilate phosphoribosyltransferase
Inputs: PRPP + anthranilate
Outputs: N-(5'-phosphoribosyl)-anthranilate + PPi
Location: chloroplast
Enzyme or catalyst: anthranilate phosphoribosyltransferase, anthranilate phosphoribosyltransferase activity (EC 2.4.2.18)
Where:
  PRPP = 5-O-phosphono-alpha-D-ribofuranosyl diphosphate
  N-(5'-phosphoribosyl)-anthranilate = N-(5-phospho-beta-D-ribosyl)anthranilic acid
  anthranilate phosphoribosyltransferase = any of LR48_Vigan01g124800, LOC108330881
Leads to: step 3

Step 3. Phosphoribosylanthranilate isomerase
Inputs: N-(5'-phosphoribosyl)-anthranilate
Outputs: 1-(o-carboxyphenylamino)-1'-deoxyribulose-5'-phosphate
Location: chloroplast
Enzyme or catalyst: LR48_Vigan03g298200, phosphoribosylanthranilate isomerase activity (EC 5.3.1.24)
Where:
  1-(o-carboxyphenylamino)-1'-deoxyribulose-5'-phosphate = 1-(2-carboxyphenylamino)-1-deoxy-D-ribulose 5-phosphate
Leads to: step 4

Step 4. indole-3-glycerol-phosphate synthase
Inputs: 1-(o-carboxyphenylamino)-1'-deoxyribulose-5'-phosphate
Outputs: CO2 + H2O + indole-3-glycerol-phosphate
Location: chloroplast
Enzyme or catalyst: LR48_Vigan07g054400, indole-3-glycerol-phosphate synthase activity (EC 4.1.1.48)
Where:
  indole-3-glycerol-phosphate = 1-C-(indol-3-yl)glycerol 3-phosphate
Leads to: step 5

Step 5. Indole-3-glycerol-phosphate lyase
Inputs: indole-3-glycerol-phosphate
Outputs: D-glyceraldehyde-3-phosphate + indole
Location: chloroplast
Enzyme or catalyst: tryptophan synthase, indole-3-glycerol-phosphate lyase activity (EC 4.1.2.8)
Where:
  D-glyceraldehyde-3-phosphate = glyceraldehyde 3-phosphate
  indole = 1H-indole
  tryptophan synthase = complex of Homologues of Tryptophan synthase alpha-subunit (Os03g0797500), tryptophan synthase beta subunit
  Homologues of Tryptophan synthase alpha-subunit (Os03g0797500) = any of LR48_Vigan50s005900, LR48_Vigan10g285300
  tryptophan synthase beta subunit = any of Homologues of tryptophan synthase beta chain 1 (Os08g0135900), LR48_Vigan10g223300
  Homologues of tryptophan synthase beta chain 1 (Os08g0135900) = any of LOC108343394, LOC108341159
Leads to: step 6

Step 6. Tryptophan synthase
Inputs: L-Ser + indole
Outputs: H2O + L-Trp
Location: chloroplast
Enzyme or catalyst: tryptophan synthase, tryptophan synthase activity (EC 4.2.1.20)
Where:
  L-Ser = L-serine zwitterion
  L-Trp = L-tryptophan zwitterion

Participating genes (14): LOC108327649, LOC108328544, LOC108330881, LOC108335185, LOC108341159, LOC108343394, LR48_Vigan01g124800, LR48_Vigan02g189200, LR48_Vigan02g263200, LR48_Vigan03g298200, LR48_Vigan07g054400, LR48_Vigan10g223300, LR48_Vigan10g285300, LR48_Vigan50s005900